# alpha-Linolenic acid metabolism - Frateuria aurantia
KEGG pathway fau00592
Organism: Frateuria aurantia (Prokaryotes > Bacteria > other Gammaproteobacteria > Frateuria)
The steps and any description are KEGG's general ones. This genome's genes are matched to them by orthology.
Class: Metabolism > Lipid metabolism

Reactions
3-Oxo-OPC8-CoA => OPC6-CoA. OPC6-CoA + Acetyl-CoA <=> CoA + 3-Oxo-OPC8-CoA (R07891, EC 2.3.1.16). Catalysed by acetyl-CoA acyltransferase: Fraau_2021.
3-Oxo-OPC6-CoA => OPC4-CoA. OPC4-CoA + Acetyl-CoA <=> CoA + 3-Oxo-OPC6-CoA (R07895, EC 2.3.1.16). Catalysed by acetyl-CoA acyltransferase: Fraau_2021.
3-Oxo-OPC4-CoA => (+)-7-Isojasmonic acid CoA. (+)-7-Isojasmonic acid CoA + Acetyl-CoA <=> CoA + 3-Oxo-OPC4-CoA (R07899, EC 2.3.1.16). Catalysed by acetyl-CoA acyltransferase: Fraau_2021.

Other genes on the map
Fraau_0736: outer membrane phospholipase
